Pathway: Arginine and proline metabolism - Segatella hominis
KEGG pathway shoi00330
Organism: Segatella hominis (Prokaryotes > Bacteria > Bacteroidota > Segatella)
Projected from a reference pathway through KEGG orthologs, so not all of it need apply to this organism.
Only part of this genome's gene assignments is listed here.
Class: Metabolism > Amino acid metabolism

Reactions
  L-Arginine => Agmatine. L-Arginine <=> Agmatine + CO2 (R00566, EC 4.1.1.19). Catalysed by arginine decarboxylase: speA (KUA50_013020).
  (S)-1-Pyrroline-5-carboxylate <=> L-Proline. L-Proline + NADP+ <=> (S)-1-Pyrroline-5-carboxylate + NADPH + H+ (R01251, EC 1.5.1.2). Catalysed by pyrroline-5-carboxylate reductase: proC (KUA50_014010).
  (S)-1-Pyrroline-5-carboxylate <=> L-Proline. L-Proline + NAD+ <=> (S)-1-Pyrroline-5-carboxylate + NADH + H+ (R01248, EC 1.5.1.2). Catalysed by pyrroline-5-carboxylate reductase: proC.
  N1-[(S)-3-amino-3-carboxypropyl]agmatine => N1-(3-Aminopropyl)agmatine. N1-[(S)-3-amino-3-carboxypropyl]agmatine <=> N1-(3-Aminopropyl)agmatine + CO2 (R13284, EC 4.1.1.127). Catalysed by carboxyaminopropylagmatine decarboxylase: nspC (KUA50_006120).
  L-1-Pyrroline-3-hydroxy-5-carboxylate => Hydroxyproline. Hydroxyproline + NAD+ <=> L-1-Pyrroline-3-hydroxy-5-carboxylate + NADH + H+ (R03291, EC 1.5.1.2). Catalysed by pyrroline-5-carboxylate reductase: proC.
  L-1-Pyrroline-3-hydroxy-5-carboxylate => Hydroxyproline. Hydroxyproline + NADP+ <=> L-1-Pyrroline-3-hydroxy-5-carboxylate + NADPH + H+ (R03293, EC 1.5.1.2). Catalysed by pyrroline-5-carboxylate reductase: proC.
  L-erythro-4-Hydroxyglutamate => (4R)-4-Hydroxy-2-oxoglutarate. L-erythro-4-Hydroxyglutamate + 2-Oxoglutarate <=> (4R)-4-Hydroxy-2-oxoglutarate + L-Glutamate (R05052, EC 2.6.1.1). Catalysed by aspartate aminotransferase: KUA50_006755, KUA50_014860.
